A KEGG organism pathway
Organism: Marinitoga aeolica (Prokaryotes > Bacteria > Thermotogota > Marinitoga)
Derived from the reference map by orthology, which does not show that the pathway is active here.
Only part of this genome's gene assignments is listed here.

[Reaction sequence 1 (genes listed for only part of it)]
(1) D-Glucose 1-phosphate => UDP-glucose. Reaction R00289.
(2) UDP-glucose => Amylose. Reaction R00292.
(3) From the substrate of step 1: D-Glucose 1-phosphate => ADP-glucose. ATP + D-Glucose 1-phosphate <=> Diphosphate + ADP-glucose (R00948, EC 2.7.7.27). Catalysed by glucose-1-phosphate adenylyltransferase: glgD (JRV97_02230).
(4) ADP-glucose => Amylose. ADP-glucose + Amylose <=> ADP + Amylose (R02421, EC 2.4.1.21). Catalysed by starch synthase: JRV97_04655.
(5) Amylose <=> Starch (R02110, EC 2.4.1.18). Catalysed by 1,4-alpha-glucan branching enzyme: glgB (JRV97_00795).

[Further reactions]
  Starch => Maltodextrin. Starch + n H2O <=> (n+1) Maltodextrin (R11261, EC 3.2.1.68). Catalysed by isoamylase: glgX (JRV97_09140).
  Starch => D-Glucose 1-phosphate. Starch + Orthophosphate <=> Amylose + D-Glucose 1-phosphate (R02111, EC 2.4.1.1). Catalysed by glycogen phosphorylase: glgP (JRV97_00930); 4-alpha-glucanotransferase: JRV97_00810; pullulanase: pulA (JRV97_02140).
  D-Glucose => D-Glucose 6-phosphate. ATP + D-Glucose <=> ADP + D-Glucose 6-phosphate (R00299, EC 2.7.1.2). Catalysed by glucokinase: JRV97_05975.
  Cellobiose => D-Glucose. Cellobiose + H2O <=> 2 D-Glucose (R00306, EC 3.2.1.21). Catalysed by beta-glucosidase: bglX (JRV97_09565).
  Cellulose => Cellodextrin. Cellulose + H2O <=> Cellulose + Cellodextrin (R11307, EC 3.2.1.4). Catalysed by endoglucanase: JRV97_02505.
  Cellodextrin => Cellobiose + D-Glucose. Cellodextrin + (n-2) H2O <=> (n-2) D-Glucose + Cellobiose (R02887, EC 3.2.1.21). Catalysed by beta-glucosidase: bglX.
  Cellodextrin <=> Cellobiose (R11308, EC 3.2.1.4). Catalysed by endoglucanase: JRV97_02505.
  Starch <=> Dextrin + Maltose (R02112, EC 3.2.1.1). Catalysed by alpha-amylase: JRV97_09365; maltose alpha-D-glucosyltransferase / alpha-amylase: JRV97_01305.
  Maltose => D-Glucose. Maltose + H2O <=> 2 D-Glucose (R00028, EC 3.2.1.20). Catalysed by alpha-glucosidase: JRV97_07375.
  Maltose <=> alpha,alpha-Trehalose (R01557, EC 5.4.99.16). Catalysed by maltose alpha-D-glucosyltransferase / alpha-amylase: JRV97_01305.
  Maltose => D-Glucose + Amylose. Amylose + n D-Glucose <=> n Maltose (R05196, EC 2.4.1.25). Catalysed by 4-alpha-glucanotransferase: JRV97_00810.
  Maltodextrin => Maltose. Maltodextrin + H2O <=> Maltose (R11262, EC 3.2.1.1). Catalysed by alpha-amylase: JRV97_09365; maltose alpha-D-glucosyltransferase / alpha-amylase: JRV97_01305.
  UDP-glucose => Sucrose 6'-phosphate. UDP-glucose + D-Fructose 6-phosphate <=> UDP + Sucrose 6'-phosphate (R00766, EC 2.4.1.14). Catalysed by sucrose-phosphate synthase: JRV97_07320.
  Sucrose => D-Glucose + D-Fructose. Sucrose + H2O <=> D-Fructose + D-Glucose (R00801, EC 3.2.1.20). Catalysed by alpha-glucosidase: JRV97_07375.
  D-Fructose => D-Fructose 6-phosphate. ATP + D-Fructose <=> ADP + D-Fructose 6-phosphate (R00760, EC 2.7.1.4). Catalysed by fructokinase: JRV97_01795.
  beta-D-Glucoside => D-Glucose. beta-D-Glucoside + H2O <=> D-Glucose + ROH (R03527, EC 3.2.1.21). Catalysed by beta-glucosidase: bglX.

Name of this pathway: Starch and sucrose metabolism - Marinitoga aeolica
KEGG pathway maeo00500
Class: Metabolism > Carbohydrate metabolism

[Modules complete in this genome]
  Glycogen degradation, glycogen => glucose-6P (M00855)
  Glycogen biosynthesis, glucose-1P => glycogen/starch (M00854)
